Organism: Blautia argi. Proteins placed by automatic annotation (unreviewed entries).

Sub-pathway: N-formimidoyl-L-glutamate from L-histidine
Step 1 of 3: histidine ammonia-lyase (EC 4.3.1.3). Genes: hutH (DQQ01_02905, A0A2Z4U894)
  L-histidine = trans-urocanate + NH4(+) [RHEA:21232]
Step 2 of 3: urocanate hydratase (EC 4.2.1.49). Genes: DQQ01_11215 (A0A2Z4UCA3)
  4-imidazolone-5-propanoate = trans-urocanate + H2O [RHEA:13101]
Step 3 of 3: imidazolonepropionase (EC 3.5.2.7). Genes: hutI (DQQ01_11210, A0A2Z4UCH4)
  4-imidazolone-5-propanoate + H2O = N-formimidoyl-L-glutamate [RHEA:23660]

Sub-pathway: L-glutamate from N-formimidoyl-L-glutamate (hydrolase route)
Step 1 of 1: formimidoylglutamase (EC 3.5.3.8). Genes: hutG (DQQ01_06750, A0A2Z4UEQ6)
  N-formimidoyl-L-glutamate + H2O = formamide + L-glutamate [RHEA:22492]

Not placed at a step:
Other members. Genes: ftcD (DQQ01_11205, A0A2Z4UC88)

Pathway: L-histidine degradation into L-glutamate (amino-acid degradation) in Blautia argi.
